Caprolactam degradation - Rhodoferax saidenbachensis
KEGG pathway rsb00930
Organism: Rhodoferax saidenbachensis (Prokaryotes > Bacteria > Betaproteobacteria > Rhodoferax)
Projected from a reference pathway through KEGG orthologs, so not all of it need apply to this organism.
Only part of this genome's gene assignments is listed here.
Class: Metabolism > Xenobiotics biodegradation and metabolism

[Reactions]
- 5-Carboxy-2-pentenoyl-CoA => (3S)-3-Hydroxyadipyl-CoA. 5-Carboxy-2-pentenoyl-CoA + H2O <=> (3S)-3-Hydroxyadipyl-CoA (R06942, EC 4.2.1.17). Catalysed by enoyl-CoA hydratase: RS694_16965; 3-hydroxyacyl-CoA dehydrogenase / enoyl-CoA hydratase / 3-hydroxybutyryl-CoA epimerase: RS694_11105.
- (3S)-3-Hydroxyadipyl-CoA => 3-Oxoadipyl-CoA. (3S)-3-Hydroxyadipyl-CoA + NAD+ <=> 3-Oxoadipyl-CoA + NADH + H+ (R06941, EC 1.1.1.35). Catalysed by 3-hydroxyacyl-CoA dehydrogenase / enoyl-CoA hydratase / 3-hydroxybutyryl-CoA epimerase: RS694_11105.
